L-leucine biosynthesis in Propioniciclava coleopterorum

Class: Amino-acid biosynthesis. Proteins placed by automatic annotation (unreviewed entries).

Sub-pathway: L-leucine from 3-methyl-2-oxobutanoate
Step 1 of 4: 2-isopropylmalate synthase (EC 2.3.3.13). Genes: leuA (G7070_00450, A0A6G7Y2U7)
  3-methyl-2-oxobutanoate + acetyl-CoA + H2O = (2S)-2-isopropylmalate + CoA + H(+) [RHEA:21524]
Step 2 of 4: 3-isopropylmalate dehydratase (EC 4.2.1.33). Genes: leuD (G7070_15245, A0A6G7Y9B7), leuC (G7070_15240, A0A6G7Y9H5)
  (2R,3S)-3-isopropylmalate = (2S)-2-isopropylmalate [RHEA:32287]
Step 4 of 4: branched-chain-amino-acid transaminase (EC 2.6.1.42). Genes: G7070_15140 (A0A6G7Y982)
  L-leucine + 2-oxoglutarate = 4-methyl-2-oxopentanoate + L-glutamate [RHEA:18321]
  L-isoleucine + 2-oxoglutarate = (S)-3-methyl-2-oxopentanoate + L-glutamate [RHEA:24801]
  L-valine + 2-oxoglutarate = 3-methyl-2-oxobutanoate + L-glutamate [RHEA:24813]
